# Thiamine Metabolism Dysfunction Syndrome 4 (Bilateral Striatal Degeneration and Progressive Polyneuropathy Type)

Organism: Mus musculus
Source: Rat Genome Database disease ontology annotations
Evidence codes: ISO sequence orthology

Genes annotated directly (1):
- Slc25a19 (solute carrier family 25 (mitochondrial thiamine pyrophosphate carrier), member 19): ISO from OMIM; ISO from ClinVar PMID:25741868

Identifier: DOID:9004450
Synonyms: BILATERAL STRIATAL DEGENERATION AND PROGRESSIVE POLYNEUROPATHY; PROGRESSIVE DEMYELINATING NEUROPATHY WITH BILATERAL STRIATAL NECROSIS; STRIATAL NECROSIS, BILATERAL, AND PROGRESSIVE POLYNEUROPATHY; THMD4
Parent terms: is a polyneuropathy; is a inherited metabolic disorder; is a Nerve Degeneration
